S-adenosyl-L-methionine biosynthesis in Euhalothece natronophila Z-M001

Class: Amino-acid biosynthesis. Proteins placed by automatic annotation (unreviewed entries).

Sub-pathway: S-adenosyl-L-methionine from L-methionine
Step 1 of 1: methionine adenosyltransferase (EC 2.5.1.6). Genes: metK (FRE64_03625, A0A5B8NJD1)
  L-methionine + ATP + H2O = S-adenosyl-L-methionine + phosphate + diphosphate [RHEA:21080]
